Pathway: Starch and sucrose metabolism - Arthrobacter polaris
KEGG pathway apoa00500
Organism: Arthrobacter polaris (Prokaryotes > Bacteria > Actinomycetota > Arthrobacter)
Genes are placed on KEGG's reference pathway by orthology. The organism may not use every step.
Only part of this genome's gene assignments is listed here.
Class: Metabolism > Carbohydrate metabolism

## Trehalose biosynthesis, D-glucose-1P => trehalose (module M00565, partly present)
1) D-Glucose 1-phosphate => ADP-glucose. Reaction R00948.
2) ADP-glucose => Amylose. Reaction R02421.
3) Amylose <=> Starch (R02110, EC 2.4.1.18). Catalysed by 1,4-alpha-glucan branching enzyme: glgB (J0916_16870).
4) Starch => Maltodextrin. Starch + n H2O <=> (n+1) Maltodextrin (R11261, EC 3.2.1.68). Catalysed by isoamylase: glgX (J0916_11650), glgX (J0916_12010).
5) Maltodextrin <=> 1-alpha-D-[(1->4)-alpha-D-Glucosyl](n-1)-alpha-D-glucopyranoside (R01824, EC 5.4.99.15). Catalysed by (1->4)-alpha-D-glucan 1-alpha-D-glucosylmutase: treY (J0916_11655).
6) 1-alpha-D-[(1->4)-alpha-D-Glucosyl](n-1)-alpha-D-glucopyranoside => alpha,alpha-Trehalose. 1-alpha-D-[(1->4)-alpha-D-Glucosyl](n-1)-alpha-D-glucopyranoside + H2O <=> alpha,alpha-Trehalose + Maltodextrin (R11256, EC 3.2.1.141). Catalysed by maltooligosyltrehalose trehalohydrolase: treZ (J0916_11660).

## Glycogen degradation, glycogen => glucose-6P (module M00855, partly present)
1) Starch => D-Glucose 1-phosphate. Starch + Orthophosphate <=> Amylose + D-Glucose 1-phosphate (R02111, EC 2.4.1.1). Catalysed by glycogen phosphorylase: glgP (J0916_16855); glycogen debranching enzyme: glgX (J0916_16850).
2) D-Glucose 1-phosphate <=> D-Glucose 6-phosphate (R08639, EC 5.4.2.2). Catalysed by phosphoglucomutase: J0916_14285.

## Further reactions
D-Glucose 1-phosphate => UDP-glucose. UTP + D-Glucose 1-phosphate <=> Diphosphate + UDP-glucose (R00289, EC 2.7.7.9). Catalysed by UTP--glucose-1-phosphate uridylyltransferase: galU (J0916_02560), galU (J0916_11790).
D-Glucose => D-Glucose 6-phosphate. ATP + D-Glucose <=> ADP + D-Glucose 6-phosphate (R00299, EC 2.7.1.2). Catalysed by glucokinase: J0916_00705, J0916_03070, J0916_04475, J0916_16495.
alpha,alpha-Trehalose => D-Glucose + beta-D-Glucose 1-phosphate. alpha,alpha-Trehalose + Orthophosphate <=> D-Glucose + beta-D-Glucose 1-phosphate (R02727, EC 2.4.1.64). Catalysed by alpha,alpha-trehalose phosphorylase: J0916_06185.
D-Glucose 6-phosphate <=> D-Fructose 6-phosphate (R00771, EC 5.3.1.9). Catalysed by glucose-6-phosphate isomerase: pgi (J0916_06015), J0916_06925.
UDP-glucose + D-Glucose 6-phosphate => alpha,alpha'-Trehalose 6-phosphate. UDP-glucose + alpha-D-Glucose 6-phosphate <=> UDP + alpha,alpha'-Trehalose 6-phosphate (R02737, EC 2.4.1.15). Catalysed by trehalose 6-phosphate synthase: J0916_16935.
alpha,alpha-Trehalose => alpha,alpha'-Trehalose 6-phosphate. alpha,alpha-Trehalose + Protein N(pi)-phospho-L-histidine <=> alpha,alpha'-Trehalose 6-phosphate + Protein histidine (R02780, EC 2.7.1.201). Catalysed by sugar PTS system EIIA component: J0916_11580.
D-Glucose 1-phosphate + ADP-glucose => alpha-Maltose 1-phosphate. ADP-glucose + D-Glucose 1-phosphate <=> ADP + alpha-Maltose 1-phosphate (R11530, EC 2.4.1.342). Catalysed by alpha-maltose-1-phosphate synthase: glgA (J0916_06735).
alpha-Maltose 1-phosphate => Amylose. alpha-Maltose 1-phosphate + Amylose(n) <=> Orthophosphate + Amylose(n+2) (R09994, EC 2.4.99.16). Catalysed by starch synthase (maltosyl-transferring): J0916_16860.
Cellobiose => D-Glucose. Cellobiose + H2O <=> 2 D-Glucose (R00306, EC 3.2.1.21). Catalysed by beta-glucosidase: J0916_09710.
Cellodextrin => Cellobiose + D-Glucose. Cellodextrin + (n-2) H2O <=> (n-2) D-Glucose + Cellobiose (R02887, EC 3.2.1.21). Catalysed by beta-glucosidase: J0916_09710.
Starch <=> Dextrin + Maltose (R02112, EC 3.2.1.1). Catalysed by maltose alpha-D-glucosyltransferase / alpha-amylase: treS (J0916_16865).
Maltose => D-Glucose. Maltose + H2O <=> 2 D-Glucose (R00028, EC 3.2.1.20). Catalysed by alpha-glucosidase: J0916_00680, J0916_11990, J0916_16910.
Maltose <=> alpha,alpha-Trehalose (R01557, EC 5.4.99.16). Catalysed by maltose alpha-D-glucosyltransferase / alpha-amylase: treS.
Maltose => Maltose 6'-phosphate. Protein N(pi)-phospho-L-histidine + Maltose <=> Protein histidine + Maltose 6'-phosphate (R04111, EC 2.7.1.208). Catalysed by sugar PTS system EIIA component: J0916_11580.
Maltodextrin => Maltose. Maltodextrin + H2O <=> Maltose (R11262, EC 3.2.1.1). Catalysed by maltose alpha-D-glucosyltransferase / alpha-amylase: treS.
Sucrose => D-Glucose + D-Fructose. Sucrose + H2O <=> D-Fructose + D-Glucose (R00801, EC 3.2.1.20). Catalysed by alpha-glucosidase: J0916_00680, J0916_11990, J0916_16910.
D-Fructose => D-Fructose 6-phosphate. ATP + D-Fructose <=> ADP + D-Fructose 6-phosphate (R00760, EC 2.7.1.4). Catalysed by fructokinase: J0916_14325.
beta-D-Glucoside => D-Glucose. beta-D-Glucoside + H2O <=> D-Glucose + ROH (R03527, EC 3.2.1.21). Catalysed by beta-glucosidase: J0916_09710.
